Organism: Clytia hemisphaerica. Proteins placed by automatic annotation (unreviewed entries).

Member. Genes: CLYHEMG018387 (A0A7M5X688)
  sphinganine + octadecanoyl-CoA = N-(octadecanoyl)-sphinganine + CoA + H(+) [RHEA:36547]
Other members. Genes: CLYHEMG002230 (A0A7M5TUT6), CLYHEMG022835 (A0A7M5XG48), CLYHEMG022834 (A0A7M5XIC8), CLYHEMG023807 (A0A7M6DR90)

Pathway: sphingolipid metabolism (lipid metabolism) in Clytia hemisphaerica.
